L-tryptophan biosynthesis in Parapedobacter koreensis

Class: Amino-acid biosynthesis. Proteins placed by automatic annotation (unreviewed entries).

Sub-pathway: L-tryptophan from chorismate
Step 3 of 5: phosphoribosylanthranilate isomerase (EC 5.3.1.24). Genes: trpF (SAMN05421740_102458, A0A1H7J6B1)
  N-(5-phospho-beta-D-ribosyl)anthranilate = 1-(2-carboxyphenylamino)-1-deoxy-D-ribulose 5-phosphate [RHEA:21540]
Step 4 of 5: indole-3-glycerol-phosphate synthase (EC 4.1.1.48). Genes: trpC (SAMN05421740_105210, A0A1H7Q6K1)
  1-(2-carboxyphenylamino)-1-deoxy-D-ribulose 5-phosphate + H(+) = (1S,2R)-1-C-(indol-3-yl)glycerol 3-phosphate + CO2 + H2O [RHEA:23476]
Step 5 of 5: tryptophan synthase (EC 4.2.1.20). Genes: trpB (SAMN05421740_102459, A0A1H7J6F6), trpA (SAMN05421740_102460, A0A1H7J761), trpB (SAMN05421740_109145, A0A1H7SSP0)
  (1S,2R)-1-C-(indol-3-yl)glycerol 3-phosphate + L-serine = D-glyceraldehyde 3-phosphate + L-tryptophan + H2O [RHEA:10532]
